Glycine biosynthesis in Tianweitania populi

Class: Amino-acid biosynthesis. Proteins placed by automatic annotation (unreviewed entries).

Sub-pathway: glycine from L-serine
Step 1 of 1: glycine hydroxymethyltransferase (EC 2.1.2.1). Genes: glyA (GCM10016234_05670, A0A8J3GJK6)
  (6R)-5,10-methylene-5,6,7,8-tetrahydrofolate + glycine + H2O = (6S)-5,6,7,8-tetrahydrofolate + L-serine [RHEA:15481]
